Organism: Musa acuminata
Source: PlantRegMap
Method: promoter scan with the factor's binding motif, no further support

Genes with the motif in their promoter (305):
GSMUA_Achr10G00030_001, GSMUA_Achr10G00700_001, GSMUA_Achr10G10500_001, GSMUA_Achr10G14090_001, GSMUA_Achr10G14410_001, GSMUA_Achr10G14610_001, GSMUA_Achr10G15010_001, GSMUA_Achr10G15020_001, GSMUA_Achr10G18610_001, GSMUA_Achr10G19170_001, GSMUA_Achr10G20350_001, GSMUA_Achr10G23380_001, GSMUA_Achr10G24630_001, GSMUA_Achr10G26020_001, GSMUA_Achr10G30380_001, GSMUA_Achr11G00120_001, GSMUA_Achr11G01720_001, GSMUA_Achr11G01890_001, GSMUA_Achr11G04332_001, GSMUA_Achr11G04333_001, GSMUA_Achr11G09090_001, GSMUA_Achr11G10250_001, GSMUA_Achr11G10590_001, GSMUA_Achr11G11140_001, GSMUA_Achr11G12250_001,
GSMUA_Achr11G12650_001, GSMUA_Achr11G14800_001, GSMUA_Achr11G14810_001, GSMUA_Achr11G14860_001, GSMUA_Achr11G15670_001, GSMUA_Achr11G15850_001, GSMUA_Achr11G16150_001, GSMUA_Achr11G16570_001, GSMUA_Achr11G16640_001, GSMUA_Achr11G18750_001, GSMUA_Achr11G18980_001, GSMUA_Achr11G19400_001, GSMUA_Achr11G21600_001, GSMUA_Achr11G22120_001, GSMUA_Achr11G22380_001, GSMUA_Achr11G23480_001, GSMUA_Achr11G23730_001, GSMUA_Achr11G23970_001, GSMUA_Achr11G24070_001, GSMUA_Achr11G24600_001, GSMUA_Achr11G25570_001, GSMUA_Achr1G01000_001, GSMUA_Achr1G01280_001, GSMUA_Achr1G03490_001, GSMUA_Achr1G05710_001,
GSMUA_Achr1G06810_001, GSMUA_Achr1G08040_001, GSMUA_Achr1G09750_001, GSMUA_Achr1G12330_001, GSMUA_Achr1G13310_001, GSMUA_Achr1G13340_001, GSMUA_Achr1G15760_001, GSMUA_Achr1G16040_001, GSMUA_Achr1G18130_001, GSMUA_Achr1G19050_001, GSMUA_Achr1G20360_001, GSMUA_Achr1G21560_001, GSMUA_Achr1G23380_001, GSMUA_Achr1G25690_001, GSMUA_Achr1G26140_001, GSMUA_Achr1G26160_001, GSMUA_Achr1G26770_001, GSMUA_Achr2G01070_001, GSMUA_Achr2G02090_001, GSMUA_Achr2G02150_001, GSMUA_Achr2G02520_001, GSMUA_Achr2G04100_001, GSMUA_Achr2G04440_001, GSMUA_Achr2G05000_001, GSMUA_Achr2G08050_001,
GSMUA_Achr2G08060_001, GSMUA_Achr2G09950_001, GSMUA_Achr2G10900_001, GSMUA_Achr2G11580_001, GSMUA_Achr2G14362_001, GSMUA_Achr2G14363_001, GSMUA_Achr2G14432_001, GSMUA_Achr2G16300_001, GSMUA_Achr2G17232_001, GSMUA_Achr2G17233_001, GSMUA_Achr2G19830_001, GSMUA_Achr2G19840_001, GSMUA_Achr2G20760_001, GSMUA_Achr2G20980_001, GSMUA_Achr3G02370_001, GSMUA_Achr3G02650_001, GSMUA_Achr3G03350_001, GSMUA_Achr3G04030_001, GSMUA_Achr3G06540_001, GSMUA_Achr3G08110_001, GSMUA_Achr3G11440_001, GSMUA_Achr3G13070_001, GSMUA_Achr3G14400_001, GSMUA_Achr3G14560_001, GSMUA_Achr3G14570_001,
GSMUA_Achr3G16010_001, GSMUA_Achr3G16020_001, GSMUA_Achr3G16410_001, GSMUA_Achr3G17930_001, GSMUA_Achr3G17940_001, GSMUA_Achr3G19350_001, GSMUA_Achr3G20050_001, GSMUA_Achr3G20880_001, GSMUA_Achr3G26150_001, GSMUA_Achr3G26540_001, GSMUA_Achr3G27400_001, GSMUA_Achr3G28230_001, GSMUA_Achr3G29120_001, GSMUA_Achr3G29830_001, GSMUA_Achr3G30100_001, GSMUA_Achr3G30420_001, GSMUA_Achr3G31550_001, GSMUA_Achr3G31880_001, GSMUA_Achr4G00100_001, GSMUA_Achr4G01480_001, GSMUA_Achr4G04740_001, GSMUA_Achr4G05410_001, GSMUA_Achr4G06560_001, GSMUA_Achr4G07930_001, GSMUA_Achr4G08070_001,
GSMUA_Achr4G09040_001, GSMUA_Achr4G09450_001, GSMUA_Achr4G10160_001, GSMUA_Achr4G10740_001, GSMUA_Achr4G11930_001, GSMUA_Achr4G12330_001, GSMUA_Achr4G14120_001, GSMUA_Achr4G14700_001, GSMUA_Achr4G14710_001, GSMUA_Achr4G15320_001, GSMUA_Achr4G17370_001, GSMUA_Achr4G17380_001, GSMUA_Achr4G20150_001, GSMUA_Achr4G20680_001, GSMUA_Achr4G21580_001, GSMUA_Achr4G22700_001, GSMUA_Achr4G23320_001, GSMUA_Achr4G23360_001, GSMUA_Achr4G24142_001, GSMUA_Achr4G24480_001, GSMUA_Achr4G24560_001, GSMUA_Achr4G26260_001, GSMUA_Achr4G27970_001, GSMUA_Achr4G28340_001, GSMUA_Achr4G28900_001,
GSMUA_Achr4G29960_001, GSMUA_Achr4G29970_001, GSMUA_Achr4G32592_001, GSMUA_Achr4G33630_001, GSMUA_Achr5G00920_001, GSMUA_Achr5G00922_001, GSMUA_Achr5G01900_001, GSMUA_Achr5G01920_001, GSMUA_Achr5G03042_001, GSMUA_Achr5G07360_001, GSMUA_Achr5G07510_001, GSMUA_Achr5G08680_001, GSMUA_Achr5G08910_001, GSMUA_Achr5G17610_001, GSMUA_Achr5G18020_001, GSMUA_Achr5G21370_001, GSMUA_Achr5G23730_001, GSMUA_Achr5G27850_001, GSMUA_Achr5G28190_001, GSMUA_Achr5G28320_001, GSMUA_Achr5G29550_001, GSMUA_Achr5G29640_001, GSMUA_Achr6G03430_001, GSMUA_Achr6G07210_001, GSMUA_Achr6G07690_001,
GSMUA_Achr6G10320_001, GSMUA_Achr6G10330_001, GSMUA_Achr6G10580_001, GSMUA_Achr6G14090_001, GSMUA_Achr6G15920_001, GSMUA_Achr6G16080_001, GSMUA_Achr6G16702_001, GSMUA_Achr6G16703_001, GSMUA_Achr6G16712_001, GSMUA_Achr6G16713_001, GSMUA_Achr6G16714_001, GSMUA_Achr6G16715_001, GSMUA_Achr6G16760_001, GSMUA_Achr6G18550_001, GSMUA_Achr6G19940_001, GSMUA_Achr6G20150_001, GSMUA_Achr6G20330_001, GSMUA_Achr6G22350_001, GSMUA_Achr6G25480_001, GSMUA_Achr6G27080_001, GSMUA_Achr6G27560_001, GSMUA_Achr6G31090_001, GSMUA_Achr6G31280_001, GSMUA_Achr6G33770_001, GSMUA_Achr6G35950_001,
GSMUA_Achr7G00150_001, GSMUA_Achr7G02580_001, GSMUA_Achr7G04160_001, GSMUA_Achr7G05470_001, GSMUA_Achr7G06610_001, GSMUA_Achr7G06680_001, GSMUA_Achr7G06690_001, GSMUA_Achr7G08040_001, GSMUA_Achr7G08550_001, GSMUA_Achr7G12670_001, GSMUA_Achr7G13300_001, GSMUA_Achr7G14500_001, GSMUA_Achr7G14930_001, GSMUA_Achr7G15620_001, GSMUA_Achr7G16430_001, GSMUA_Achr7G17750_001, GSMUA_Achr7G18150_001, GSMUA_Achr7G18390_001, GSMUA_Achr7G18730_001, GSMUA_Achr7G21570_001, GSMUA_Achr7G24320_001, GSMUA_Achr7G25300_001, GSMUA_Achr7G26920_001, GSMUA_Achr7G27280_001, GSMUA_Achr8G00100_001,
GSMUA_Achr8G02460_001, GSMUA_Achr8G05820_001, GSMUA_Achr8G08950_001, GSMUA_Achr8G09510_001, GSMUA_Achr8G12400_001, GSMUA_Achr8G13190_001, GSMUA_Achr8G14582_001, GSMUA_Achr8G14590_001, GSMUA_Achr8G15670_001, GSMUA_Achr8G17300_001, GSMUA_Achr8G19470_001, GSMUA_Achr8G19520_001, GSMUA_Achr8G20560_001, GSMUA_Achr8G20790_001, GSMUA_Achr8G23340_001, GSMUA_Achr8G23460_001, GSMUA_Achr8G23470_001, GSMUA_Achr8G24420_001, GSMUA_Achr8G25220_001, GSMUA_Achr8G25560_001, GSMUA_Achr8G27670_001, GSMUA_Achr8G27770_001, GSMUA_Achr8G33600_001, GSMUA_Achr8G33900_001, GSMUA_Achr8G33960_001,
GSMUA_Achr9G01115_001, GSMUA_Achr9G01116_001, GSMUA_Achr9G01117_001, GSMUA_Achr9G01440_001, GSMUA_Achr9G01750_001, GSMUA_Achr9G02460_001, GSMUA_Achr9G02562_001, GSMUA_Achr9G03862_001, GSMUA_Achr9G03890_001, GSMUA_Achr9G04840_001, GSMUA_Achr9G04860_001, GSMUA_Achr9G05020_001, GSMUA_Achr9G07320_001, GSMUA_Achr9G08630_001, GSMUA_Achr9G09180_001, GSMUA_Achr9G10350_001, GSMUA_Achr9G10530_001, GSMUA_Achr9G11110_001, GSMUA_Achr9G12460_001, GSMUA_Achr9G12940_001, GSMUA_Achr9G14380_001, GSMUA_Achr9G14920_001, GSMUA_Achr9G19700_001, GSMUA_Achr9G19710_001, GSMUA_Achr9G24020_001,
GSMUA_Achr9G24090_001, GSMUA_Achr9G25400_001, GSMUA_Achr9G26190_001, GSMUA_Achr9G27110_001, GSMUA_Achr9G27340_001, GSMUA_Achr9G29980_001, GSMUA_Achr9G31000_001, GSMUA_AchrUn_randomG01280_001, GSMUA_AchrUn_randomG02690_001, GSMUA_AchrUn_randomG03803_001, GSMUA_AchrUn_randomG05100_001, GSMUA_AchrUn_randomG05310_001, GSMUA_AchrUn_randomG07030_001, GSMUA_AchrUn_randomG08240_001, GSMUA_AchrUn_randomG09732_001, GSMUA_AchrUn_randomG11050_001, GSMUA_AchrUn_randomG14580_001, GSMUA_AchrUn_randomG14720_001, GSMUA_AchrUn_randomG16890_001, GSMUA_AchrUn_randomG17170_001, GSMUA_AchrUn_randomG17230_001, GSMUA_AchrUn_randomG17790_001, GSMUA_AchrUn_randomG20410_001, GSMUA_AchrUn_randomG23450_001, GSMUA_AchrUn_randomG23692_001,
GSMUA_AchrUn_randomG24210_001, GSMUA_AchrUn_randomG25030_001, GSMUA_AchrUn_randomG27162_001, GSMUA_AchrUn_randomG27492_001, GSMUA_AchrUn_randomG28860_001

Regulon: GSMUA_Achr11G14990_001 targets
